Ubiquinone and other terpenoid-quinone biosynthesis - Methylorubrum sp. GM97
KEGG pathway metq00130
Organism: Methylorubrum sp. GM97 (Prokaryotes > Bacteria > Alphaproteobacteria > Methylorubrum)
Derived from the reference map by orthology, which does not show that the pathway is active here.
Only part of this genome's gene assignments is listed here.
Class: Metabolism > Metabolism of cofactors and vitamins

Reactions
4-Hydroxybenzoate + all-trans-Polyprenyl diphosphate => 4-Hydroxy-3-polyprenylbenzoate. all-trans-Polyprenyl diphosphate + 4-Hydroxybenzoate <=> 4-Hydroxy-3-polyprenylbenzoate + Diphosphate (R05000, EC 2.5.1.39). Catalysed by 4-hydroxybenzoate polyprenyltransferase: ubiA (MSPGM_07420).
2-Methoxy-6-all-trans-polyprenyl-1,4-benzoquinol => 5-Methoxy-2-methyl-3-(all-trans-polyprenyl)benzene-1,4-diol. S-Adenosyl-L-methionine + 2-Methoxy-6-all-trans-polyprenyl-1,4-benzoquinol <=> S-Adenosyl-L-homocysteine + 5-Methoxy-2-methyl-3-(all-trans-polyprenyl)benzene-1,4-diol (R09737, EC 2.1.1.201). Catalysed by demethylmenaquinone methyltransferase / 2-methoxy-6-polyprenyl-1,4-benzoquinol methylase: ubiE (MSPGM_39230).
Demethylmenaquinol => Menaquinol. Demethylmenaquinol + S-Adenosyl-L-methionine <=> Menaquinol + S-Adenosyl-L-homocysteine (R09736, EC 2.1.1.163). Catalysed by demethylmenaquinone methyltransferase / 2-methoxy-6-polyprenyl-1,4-benzoquinol methylase: ubiE.
2-Polyprenyl-6-hydroxyphenol => 2-Polyprenyl-6-methoxyphenol. 2-Polyprenyl-6-hydroxyphenol + S-Adenosyl-L-methionine <=> 2-Polyprenyl-6-methoxyphenol + S-Adenosyl-L-homocysteine (R08769, EC 2.1.1.222). Catalysed by 2-polyprenyl-6-hydroxyphenyl methylase / 3-demethylubiquinone-9 3-methyltransferase: ubiG (MSPGM_08070).
3-Demethylubiquinol => Ubiquinol. S-Adenosyl-L-methionine + 3-Demethylubiquinol <=> S-Adenosyl-L-homocysteine + Ubiquinol (R12657, EC 2.1.1.64). Catalysed by 2-polyprenyl-6-hydroxyphenyl methylase / 3-demethylubiquinone-9 3-methyltransferase: ubiG.
2-Polyprenyl-6-methoxy-1,4-benzoquinone + S-Adenosyl-L-methionine <=> 2-Polyprenyl-3-methyl-6-methoxy-1,4-benzoquinone + S-Adenosyl-L-homocysteine (R08774). Catalysed by demethylmenaquinone methyltransferase / 2-methoxy-6-polyprenyl-1,4-benzoquinol methylase: ubiE.
